cutin biosynthesis

Organism: Anacardium occidentale
Source: CashewCyc enzyme list, placed on PMN pathways by enzyme name (computationally predicted pathway/genome database)

Identifier: PWY-321
Synonyms: cutin monomer biosynthesis
Pathway class: Epidermal Structures; Fatty Acid and Lipid Biosynthesis
Evidence in the reference record: experimental
References: PMID 18440267, 11493698, 17868380, 16404574

Summary (from the reference record of this pathway):
Above-ground epidermal surfaces of vascular plants are covered by a lipophilic layer known as the cuticle. The cuticle functions as a barrier to control the movement of gas, water and solute, as well as plant pathogens. Plant cuticles are composed of cutin and cuticular wax. Cutin is a polymer comprised of cutin monomers that are attached to each other by an ester linkage. Cutin monomers include C16 and C18 fatty acids and their derivatives, and glycerol. Among the fatty acid derivatives, ω-hydroxy-, polyhydroxy-, and epoxy-fatty acids are typical cutin monomers. α,ω-dicarboxylic acids are signatures of suberin (see suberin monomers biosynthesis), and are generally found in trace level in cutin. However, they count for more than 50% of cutin monomers in Arabidopsis. Among the enzymes characterized for the pathway, the Arabidopsis CYP86A8 and CYP94C1 both catalyze ω:-hydroxylation of fatty acids. However they displayed distinct substrate specificities. While, CYP86A8 was capable hydroxylate palmitate and stearate, but not expoxy fatty acids[PMID 11493698], CYP94C1 more effectively metabolized the latter[PMID 17868380]. A CYP P450 activity detected in soybean also had preference towards fatty acid epoxides.

Reactions in order:
1. oleoyl-CoA + H2O => H+ + oleate + coenzyme A (EC 3.1.2.2; RXN-9666)
   no enzyme is linked to this step in the database
2. oleate + dioxygen + a reduced [NADPH-hemoprotein reductase] => 18-hydroxyoleate + an oxidized [NADPH-hemoprotein reductase] + H2O (EC 1.14.14.80; RXN-16400)
   no enzyme is linked to this step in the database
3. 18-hydroxyoleate + NADP+ => 18-oxo-oleate + NADPH + H+ (EC 1.1.1; RXN-16416)
   enzyme: 18-hydroxyoleate dehydrogenase, encoded by Anaoc.0007s0537, Anaoc.0004s0674, Anaoc.0004s1046, Anaoc.1197s0001, Anaoc.1197s0002, Anaoc.0010s0246, Anaoc.0015s0488, Anaoc.0015s0490
4. 18-oxo-oleate + NADP+ + H2O => α,ω-9Z-octadecenedioate + NADPH + 2 H+ (EC 1.2.1; RXN-16417)
   no enzyme is linked to this step in the database
5. a hydroperoxy-fatty-acyl-[lipid] + oleate => 9,10-epoxystearate + a hydroxy-fatty-acyl-[lipid] (EC 1.11.2.3; RXN-9804)
   no enzyme is linked to this step in the database
   follows step 1
6. 9,10-epoxystearate + dioxygen + a reduced [NADPH-hemoprotein reductase] => 9,10-epoxy-18-hydroxystearate + H2O + an oxidized [NADPH-hemoprotein reductase] (EC 1.14.14.80; RXN-9805)
   no enzyme is linked to this step in the database
7. a hydroperoxy-fatty-acyl-[lipid] + 18-hydroxyoleate => 9,10-epoxy-18-hydroxystearate + a hydroxy-fatty-acyl-[lipid] (EC 1.11.2.3; RXN-1064)
   no enzyme is linked to this step in the database
   follows step 2
8. 9,10-epoxy-18-hydroxystearate + H2O => 9,10,18-trihydroxystearate (EC 3.3.2; RXN-1065)
   no enzyme is linked to this step in the database
   follows step 6
9. 9,10-epoxystearate + H2O => (9R,10S)-dihydroxystearate (EC 3.3.2; RXN-9806)
   no enzyme is linked to this step in the database
   follows step 5
10. (9R,10S)-dihydroxystearate + dioxygen + a reduced [NADPH-hemoprotein reductase] => 9,10,18-trihydroxystearate + H2O + an oxidized [NADPH-hemoprotein reductase] (EC 1.14.14.80; RXN-9807)
   no enzyme is linked to this step in the database
11. palmitoyl-CoA + H2O => H+ + palmitate + coenzyme A (EC 3.1.2.2; PALMITOYL-COA-HYDROLASE-RXN)
   enzyme: palmitoyl-CoA thioesterase, encoded by Anaoc.0014s0221, Anaoc.0092s0001, Anaoc.0105s0008, Anaoc.0002s2024, Anaoc.0006s1836, Anaoc.0011s0862, Anaoc.0637s0006
12. palmitate + dioxygen + a reduced [NADPH-hemoprotein reductase] => 16-hydroxypalmitate + an oxidized [NADPH-hemoprotein reductase] + H2O (EC 1.14.14.80; RXN-16398)
   no enzyme is linked to this step in the database
13. 16-hydroxypalmitate + NADP+ => H+ + 16-oxo-palmitate + NADPH (EC 1.1.1; RXN-9802)
   enzyme: 16-hydroxypalmitate dehydrogenase, encoded by Anaoc.0007s0537, Anaoc.0004s0674, Anaoc.0004s1046, Anaoc.1197s0001, Anaoc.1197s0002, Anaoc.0010s0246, Anaoc.0015s0488, Anaoc.0015s0490
14. 16-oxo-palmitate + NADP+ + H2O => 2 H+ + hexadecanedioate + NADPH (EC 1.2.1; RXN-9803)
   no enzyme is linked to this step in the database
15. 16-hydroxypalmitate + coenzyme A + ATP => 16-hydroxypalmitoyl-CoA + diphosphate + AMP (EC 6.2.1.3; RXN-16389)
   no enzyme is linked to this step in the database
   follows step 12
16. 16-hydroxypalmitoyl-CoA + NADPH + dioxygen + H+ => 10,16-dihydroxypalmitoyl-CoA + NADP+ + H2O (EC 1.14.13; RXN-1062)
   no enzyme is linked to this step in the database

Genes (15): Anaoc.0007s0537, Anaoc.0004s0674, Anaoc.0004s1046, Anaoc.1197s0001, Anaoc.1197s0002, Anaoc.0010s0246, Anaoc.0015s0488, Anaoc.0015s0490, Anaoc.0014s0221, Anaoc.0092s0001, Anaoc.0105s0008, Anaoc.0002s2024, Anaoc.0006s1836, Anaoc.0011s0862, Anaoc.0637s0006
